Organism: Kutzneria buriramensis. Proteins placed by automatic annotation (unreviewed entries).

Sub-pathway: 5-phospho-alpha-D-ribose 1-diphosphate from D-ribose 5-phosphate (route I)
Step 1 of 1: ribose-phosphate diphosphokinase (EC 2.7.6.1). Genes: prs (BCF44_111118, A0A3E0HBK3)
  D-ribose 5-phosphate + ATP = 5-phospho-alpha-D-ribose 1-diphosphate + AMP + H(+) [RHEA:15609]

Pathway: 5-phospho-alpha-D-ribose 1-diphosphate biosynthesis (metabolic intermediate biosynthesis) in Kutzneria buriramensis.
